Organism: Miscanthus sinensis
Source: MapMan bin assignment (PLAZA 5.0)

Subgroup 1 (22):
Misin01G147400 Misin01G228000 Misin01G283400 Misin01G472300 Misin02G115100 Misin02G220900 Misin02G272900 Misin02G464500 Misin02G515600 Misin06G016300 Misin07G514100 Misin08G286200 Misin11G108600 Misin12G111200 Misin14G000900 Misin14G003900 Misin14G004000 Misin16G178300 Misin17G169700 MisinT054200 MisinT068100 MisinT339600

Decapping complex (16):
MisinT478500, Misin05G100600, Misin14G034400, Misin01G173700, Misin07G313900, Misin15G053000, Misin18G240300, Misin08G266100, Misin03G063100, Misin02G008200, Misin04G095200, Misin10G026000, Misin09G041400, Misin19G251100, MisinT359200, Misin18G226900

Exoribonuclease (2):
Misin01G051800 Misin02G035700

XRN4-exoribonuclease cofactor (2):
Misin05G122000, Misin06G105800

Factor (7):
Misin05G284600, Misin06G004800, Misin06G275700, Misin07G159500, Misin08G122200, Misin16G197000, Misin17G197700

Helicase (5):
Misin01G184900, Misin07G424300, Misin08G219100, Misin11G155100, Misin12G160700

Exoribonuclease (2):
Misin07G475300, Misin08G305400

MapMan bin: RNA processing > RNA surveillance > mRNA deadenylation-dependent decay
Identifier: 16.4.2
Parent bin: RNA processing > RNA surveillance
Child terms with annotated genes: RNA processing > RNA surveillance > mRNA deadenylation-dependent decay > mRNA deadenylation (22); RNA processing > RNA surveillance > mRNA deadenylation-dependent decay > mRNA decapping complex (16); RNA processing > RNA surveillance > mRNA deadenylation-dependent decay > exoribonuclease (XRN4) (2); RNA processing > RNA surveillance > mRNA deadenylation-dependent decay > XRN4-exoribonuclease cofactor (LARP1) (2); RNA processing > RNA surveillance > mRNA deadenylation-dependent decay > mRNA decay factor (PAT1) (7); RNA processing > RNA surveillance > mRNA deadenylation-dependent decay > mRNA helicase (DHH1/DDX6) (5); RNA processing > RNA surveillance > mRNA deadenylation-dependent decay > exoribonuclease (SOV) (2)
